A KEGG organism pathway
Organism: Opitutus terrae (Prokaryotes > Bacteria > Verrucomicrobiota > Opitutus)
Projected from a reference pathway through KEGG orthologs, so not all of it need apply to this organism.

[Genes]
* Oter_0207: preprotein translocase, SecY subunit [K03076]
* Oter_0238: preprotein translocase, SecE subunit [K03073]
* Oter_3743: preprotein translocase, SecG subunit [K03075]
* Oter_3464: protein-export membrane protein SecD [K12257]
* Oter_3465: preprotein translocase, YajC subunit [K03210]
* Oter_1472: 60 kDa inner membrane insertion protein [K03217]
* Oter_1677: preprotein translocase, SecA subunit [K03070; EC 7.4.2.8]
* Oter_2836: signal recognition particle protein [K03106; EC 3.6.5.4]
* ffs (Oter_R0072): SRP RNA; RNA component of signal recognition particle [K01983]
* Oter_1709: signal recognition particle-docking protein FtsY [K03110]
* Oter_4596: twin-arginine translocation protein, TatA/E family subunit [K03116]
* Oter_1660: twin-arginine translocation protein, TatA/E family subunit [K03116]
* Oter_4241: Sec-independent protein translocase, TatC subunit [K03118]
* Oter_1523: signal peptidase I [K03100; EC 3.4.21.89]
* Oter_3196: signal peptidase I [K03100; EC 3.4.21.89]
* Oter_2691: lipoprotein signal peptidase [K03101; EC 3.4.23.36]
* Oter_2240: peptidase S26B, signal peptidase [K13280; EC 3.4.21.89]

This pathway is Protein export - Opitutus terrae.
KEGG pathway ote03060
Class: Genetic Information Processing > Folding, sorting and degradation
